Pathway: Alanine, aspartate and glutamate metabolism - Boseongicola sp. MH-Pat-all_autometa_1-3
KEGG pathway bosg00250
Organism: Boseongicola sp. MH-Pat-all_autometa_1-3 (Prokaryotes > Bacteria > Alphaproteobacteria > Boseongicola)
Projected from a reference pathway through KEGG orthologs, so not all of it need apply to this organism.
Only part of this genome's gene assignments is listed here.
Class: Metabolism > Amino acid metabolism

## Reactions
  L-Glutamate <=> Ammonia + 2-Oxoglutarate. L-Glutamate + NADP+ + H2O <=> 2-Oxoglutarate + Ammonia + NADPH + H+ (R00248, EC 1.4.1.13). Catalysed by glutamate synthase (NADPH) large chain: gltB (GKR98_15150).
  L-Glutamine + 2-Oxoglutarate => L-Glutamate. 2 L-Glutamate + NADP+ <=> L-Glutamine + 2-Oxoglutarate + NADPH + H+ (R00114, EC 1.4.1.13). Catalysed by glutamate synthase (NADPH) large chain: gltB.
  L-Glutamine => Ammonia + L-Glutamate. L-Glutamine + H2O <=> L-Glutamate + Ammonia (R00256, EC 3.5.1.2, 6.3.5.5). Catalysed by carbamoyl-phosphate synthase large subunit: carB (GKR98_07165); carbamoyl-phosphate synthase small subunit: carA (GKR98_16940); phosphoribosylformylglycinamidine synthase subunit PurQ / glutaminase: purQ (GKR98_05725).
  L-Glutamine => Carbamoyl phosphate. 2 ATP + L-Glutamine + HCO3- + H2O <=> 2 ADP + Orthophosphate + L-Glutamate + Carbamoyl phosphate (R00575, EC 6.3.5.5). Catalysed by carbamoyl-phosphate synthase large subunit: carB; carbamoyl-phosphate synthase small subunit: carA.
  (S)-1-Pyrroline-5-carboxylate <=> L-Glutamate. (S)-1-Pyrroline-5-carboxylate + NAD+ + 2 H2O <=> L-Glutamate + NADH + H+ (R00707, EC 1.2.1.88). Catalysed by RHH-type transcriptional regulator, proline utilization regulon repressor / proline dehydrogenase / delta 1-pyrroline-5-carboxylate dehydrogenase: putA (GKR98_09695).
  (S)-1-Pyrroline-5-carboxylate <=> L-Glutamate. (S)-1-Pyrroline-5-carboxylate + NADP+ + 2 H2O <=> L-Glutamate + NADPH + H+ (R00708, EC 1.2.1.88). Catalysed by RHH-type transcriptional regulator, proline utilization regulon repressor / proline dehydrogenase / delta 1-pyrroline-5-carboxylate dehydrogenase: putA.
  Pyruvate => L-Alanine. L-Alanine + NAD+ + H2O <=> Pyruvate + Ammonia + NADH + H+ (R00396, EC 1.4.1.1). Catalysed by alanine dehydrogenase: ald (GKR98_16150).
  L-Aspartate <=> D-Aspartate (R00491, EC 5.1.1.13). Catalysed by aspartate racemase: GKR98_14330.
  N-(L-Arginino)succinate => Fumarate. N-(L-Arginino)succinate <=> Fumarate + L-Arginine (R01086, EC 4.3.2.1). Catalysed by argininosuccinate lyase: argH (GKR98_13960), argH (GKR98_15185).
